Quinolate metabolism in Didymodactylos carnosus

Class: Secondary metabolite metabolism. Proteins placed by automatic annotation (unreviewed entries).

Member: aminocarboxymuconate-semialdehyde decarboxylase (EC 4.1.1.45). Genes: GPM918_LOCUS21656 (A0A814TF08), GPM918_LOCUS30850 (A0A815HEU4), GPM918_LOCUS36244 (A0A815SJ20)
  (2Z,4Z)-2-amino-3-carboxymuconate 6-semialdehyde + H(+) = 2-aminomuconate 6-semialdehyde + CO2 [RHEA:16557]
Member: aminocarboxymuconate-semialdehyde decarboxylase (EC 4.1.1.45); 6-methylsalicylate decarboxylase (EC 4.1.1.52). Genes: GPM918_LOCUS38953 (A0A815WVR8)
  (2Z,4Z)-2-amino-3-carboxymuconate 6-semialdehyde + H(+) = 2-aminomuconate 6-semialdehyde + CO2 [RHEA:16557]
  6-methylsalicylate + H(+) = 3-methylphenol + CO2 [RHEA:23112]
